Phosphatidylinositol phosphate biosynthesis in Bifidobacterium canis

Class: Phospholipid metabolism. Proteins placed by automatic annotation (unreviewed entries).

Member. Genes: GSD1FS_1507 (A0A7K1J667)
  a CDP-1,2-diacyl-sn-glycerol + 1D-myo-inositol 3-phosphate = a 1,2-diacyl-sn-glycero-3-phospho-(1D-myo-inositol-3-phosphate) + CMP + H(+) [RHEA:60504]
  1,2-di-(9Z-octadecenoyl)-sn-glycero-3-cytidine-5'-diphosphate + 1D-myo-inositol 3-phosphate = 1,2-di-(9Z-octadecenoyl)-sn-glycero-3-phospho-(1D-myo-inositol-3-phosphate) + CMP + H(+) [RHEA:61216]
